L-isoleucine biosynthesis in Hyphomonas oceanitis SCH89

Class: Amino-acid biosynthesis. Proteins placed by automatic annotation (unreviewed entries).

Sub-pathway: L-isoleucine from 2-oxobutanoate
Step 1 of 4: acetolactate synthase (EC 2.2.1.6). Genes: ilvH (HOC_06608, A0A059G8Z2), HOC_06618 (A0A059G9Z1)
  2 pyruvate + H(+) = (2S)-2-acetolactate + CO2 [RHEA:25249]
Step 2 of 4: ketol-acid reductoisomerase (NADP(+)) (EC 1.1.1.86); ketol-acid reductoisomerase [NAD(P)(+)] (EC 1.1.1.383). Genes: ilvC (HOC_06598, A0A059G977)
  (2R)-2,3-dihydroxy-3-methylbutanoate + NADP(+) = (2S)-2-acetolactate + NADPH + H(+) [RHEA:22068]
  (2R,3R)-2,3-dihydroxy-3-methylpentanoate + NADP(+) = (S)-2-ethyl-2-hydroxy-3-oxobutanoate + NADPH + H(+) [RHEA:13493]
Step 3 of 4: dihydroxy-acid dehydratase (EC 4.2.1.9). Genes: ilvD (HOC_11748, A0A059G6M0)
  (2R)-2,3-dihydroxy-3-methylbutanoate = 3-methyl-2-oxobutanoate + H2O [RHEA:24809]
  (2R,3R)-2,3-dihydroxy-3-methylpentanoate = (S)-3-methyl-2-oxopentanoate + H2O [RHEA:27694]
Step 4 of 4: branched-chain-amino-acid transaminase (EC 2.6.1.42). Genes: ilvE (HOC_09849, A0A059G720)
  L-valine + 2-oxoglutarate = 3-methyl-2-oxobutanoate + L-glutamate [RHEA:24813]
  L-isoleucine + 2-oxoglutarate = (S)-3-methyl-2-oxopentanoate + L-glutamate [RHEA:24801]
  L-leucine + 2-oxoglutarate = 4-methyl-2-oxopentanoate + L-glutamate [RHEA:18321]
